Organism: Ananas comosus
Source: MapMan bin assignment (PLAZA 5.0)

Component (1):
Aco008897

Component (1):
Aco004482

MapMan bin: DNA damage response > homologous recombination repair (HR) > Smc5-Smc6 complex > NSE5-NSE6 subcomplex
Identifier: 14.3.6.3
Parent bin: DNA damage response > homologous recombination repair (HR) > Smc5-Smc6 complex
Child terms with annotated genes: DNA damage response > homologous recombination repair (HR) > Smc5-Smc6 complex > NSE5-NSE6 subcomplex > component NSE5 (1); DNA damage response > homologous recombination repair (HR) > Smc5-Smc6 complex > NSE5-NSE6 subcomplex > component NSE6/SNI1 (1)
